Organism: Arcticibacter svalbardensis MN12-7. Proteins placed by automatic annotation (unreviewed entries).

Sub-pathway: L-glutamate from L-proline
Step 2 of 2: L-glutamate gamma-semialdehyde dehydrogenase (EC 1.2.1.88). Genes: ADIARSV_3366 (R9GP34)
  L-glutamate 5-semialdehyde + NAD(+) + H2O = L-glutamate + NADH + 2 H(+) [RHEA:30235]

Pathway: L-proline degradation into L-glutamate (amino-acid degradation) in Arcticibacter svalbardensis MN12-7.
